A KEGG organism pathway
Organism: Bordetella trematum (Prokaryotes > Bacteria > Betaproteobacteria > Bordetella)
Projected from a reference pathway through KEGG orthologs, so not all of it need apply to this organism.
Only part of this genome's gene assignments is listed here.

Reactions:
  Adipyl-CoA => 5-Carboxy-2-pentenoyl-CoA. Adipyl-CoA + FAD <=> 5-Carboxy-2-pentenoyl-CoA + FADH2 (R06943, EC 1.3.99.-). Catalysed by acyl-CoA dehydrogenase: dcaA (SAMEA390648700911).
  5-Carboxy-2-pentenoyl-CoA => (3S)-3-Hydroxyadipyl-CoA. 5-Carboxy-2-pentenoyl-CoA + H2O <=> (3S)-3-Hydroxyadipyl-CoA (R06942, EC 4.2.1.17). Catalysed by enoyl-CoA hydratase: echA8_3 (SAMEA390648700939); 3-hydroxyacyl-CoA dehydrogenase / enoyl-CoA hydratase / 3-hydroxybutyryl-CoA epimerase: fadB2_1 (SAMEA390648700039).
  (3S)-3-Hydroxyadipyl-CoA => 3-Oxoadipyl-CoA. (3S)-3-Hydroxyadipyl-CoA + NAD+ <=> 3-Oxoadipyl-CoA + NADH + H+ (R06941, EC 1.1.1.35). Catalysed by 3-hydroxyacyl-CoA dehydrogenase / enoyl-CoA hydratase / 3-hydroxybutyryl-CoA epimerase: fadB2_1.

This pathway is Caprolactam degradation - Bordetella trematum.
KEGG pathway btrm00930
Class: Metabolism > Xenobiotics biodegradation and metabolism
